Organism: Candidatus Formimonas warabiya DCMF, genome GCF_002777255.1 (Clostridia); 6 of 8 orthologous groups of one pathway present.

- PlsC, 1-acyl-sn-glycerol-3-phosphate acyltransferase (COG0204; EC 2.3.1.51): DCMF_RS04360 (WP_214659086.1, 194 aa)
  a 1-acyl-sn-glycero-3-phosphate + an acyl-CoA = a 1,2-diacyl-sn-glycero-3-phosphate + CoA
- CdsA, CDP-diglyceride synthetase (COG0575; EC 2.7.7.41): DCMF_RS06850 (WP_214659162.1, 267 aa)
  a 1,2-diacyl-sn-glycero-3-phosphate + CTP + H(+) = a CDP-1,2-diacyl-sn-glycerol + diphosphate
- Cls, Phosphatidylserine/phosphatidylglycerophosphate/cardiolipin synthase (COG1502; EC 2.7.8.8): DCMF_RS17765 (WP_148135658.1, 425 aa), DCMF_RS28715 (WP_148137619.1, 488 aa)
  a CDP-1,2-diacyl-sn-glycerol + L-serine = a 1,2-diacyl-sn-glycero-3-phospho-L-serine + CMP + H(+)
- Psd, Phosphatidylserine decarboxylase (COG0688; EC 4.1.1.65): DCMF_RS05725 (WP_148133538.1, 210 aa)
  a 1,2-diacyl-sn-glycero-3-phospho-L-serine + H(+) = a 1,2-diacyl-sn-glycero-3-phosphoethanolamine + CO2
- PgsA, Phosphatidylglycerophosphate synthase (COG0558; EC 2.7.8.5): DCMF_RS04995 (WP_148133404.1, 180 aa), DCMF_RS16280 (WP_148135391.1, 196 aa), DCMF_RS18340 (WP_148135754.1, 179 aa)
  a CDP-1,2-diacyl-sn-glycerol + sn-glycerol 3-phosphate = a 1,2-diacyl-sn-glycero-3-phospho-(1'-sn-glycero-3'-phosphate) + CMP + H(+)
- PgpB, Membrane-associated phospholipid phosphatase (COG0671; EC 3.1.3.27): DCMF_RS17145 (WP_148135540.1, 166 aa), DCMF_RS24230 (WP_214658867.1, 202 aa), DCMF_RS26560 (WP_148137234.1, 296 aa)
  a 1,2-diacyl-sn-glycero-3-phospho-(1'-sn-glycero-3'-phosphate) + H2O = a 1,2-diacyl-sn-glycero-3-phospho-(1'-sn-glycerol) + phosphate
Not found in this genome: PlsB (COG2937), PgpA (COG1267)

Pathway or system: Phospholipid biosynthesis.
